IMP biosynthesis via de novo pathway in Desulfurobacterium atlanticum

Class: Purine metabolism. Proteins placed by automatic annotation (unreviewed entries).

Sub-pathway: IMP from 5-formamido-1-(5-phospho-D-ribosyl)imidazole-4-carboxamide
Step 1 of 1: IMP cyclohydrolase (EC 3.5.4.10); phosphoribosylaminoimidazolecarboxamide formyltransferase (EC 2.1.2.3). Genes: purH (SAMN06265340_11721, A0A239AB74)
  IMP + H2O = 5-formamido-1-(5-phospho-D-ribosyl)imidazole-4-carboxamide [RHEA:18445]
  (6R)-10-formyltetrahydrofolate + 5-amino-1-(5-phospho-beta-D-ribosyl)imidazole-4-carboxamide = 5-formamido-1-(5-phospho-D-ribosyl)imidazole-4-carboxamide + (6S)-5,6,7,8-tetrahydrofolate [RHEA:22192]

Sub-pathway: N(1)-(5-phospho-D-ribosyl)glycinamide from 5-phospho-alpha-D-ribose 1-diphosphate
Step 1 of 2: amidophosphoribosyltransferase (EC 2.4.2.14). Genes: purF (SAMN06265340_11822, A0A239AB64)
  5-phospho-beta-D-ribosylamine + L-glutamate + diphosphate = 5-phospho-alpha-D-ribose 1-diphosphate + L-glutamine + H2O [RHEA:14905]
Step 2 of 2: phosphoribosylamine--glycine ligase (EC 6.3.4.13). Genes: purD (SAMN06265340_10845, A0A238ZFY9)
  5-phospho-beta-D-ribosylamine + glycine + ATP = N(1)-(5-phospho-beta-D-ribosyl)glycinamide + ADP + phosphate + H(+) [RHEA:17453]

Sub-pathway: N(2)-formyl-N(1)-(5-phospho-D-ribosyl)glycinamide from N(1)-(5-phospho-D-ribosyl)glycinamide (10-formyl THF route)
Step 1 of 1: phosphoribosylglycinamide formyltransferase 1 (EC 2.1.2.2). Genes: purN (SAMN06265340_10745, A0A238Z8T5)
  N(1)-(5-phospho-beta-D-ribosyl)glycinamide + (6R)-10-formyltetrahydrofolate = N(2)-formyl-N(1)-(5-phospho-beta-D-ribosyl)glycinamide + (6S)-5,6,7,8-tetrahydrofolate + H(+) [RHEA:15053]

Sub-pathway: N(2)-formyl-N(1)-(5-phospho-D-ribosyl)glycinamide from N(1)-(5-phospho-D-ribosyl)glycinamide (formate route)
Step 1 of 1: phosphoribosylglycinamide formyltransferase 2 (EC 6.3.1.21). Genes: purT (SAMN06265340_10520, A0A238YUB7)
  N(1)-(5-phospho-beta-D-ribosyl)glycinamide + formate + ATP = N(2)-formyl-N(1)-(5-phospho-beta-D-ribosyl)glycinamide + ADP + phosphate + H(+) [RHEA:24829]

Sub-pathway: 5-amino-1-(5-phospho-D-ribosyl)imidazole from N(2)-formyl-N(1)-(5-phospho-D-ribosyl)glycinamide
Step 1 of 2: phosphoribosylformylglycinamidine synthase (EC 6.3.5.3). Genes: purS (SAMN06265340_10411, A0A238YL23), purL (SAMN06265340_11148, A0A238ZT65)
  N(2)-formyl-N(1)-(5-phospho-beta-D-ribosyl)glycinamide + L-glutamine + ATP + H2O = 2-formamido-N(1)-(5-O-phospho-beta-D-ribosyl)acetamidine + L-glutamate + ADP + phosphate + H(+) [RHEA:17129]
Step 1 of 2: phosphoribosylformylglycinamidine synthase (EC 6.3.5.3); glutaminase (EC 3.5.1.2). Genes: purQ (SAMN06265340_10412, A0A238YMP2)
  N(2)-formyl-N(1)-(5-phospho-beta-D-ribosyl)glycinamide + L-glutamine + ATP + H2O = 2-formamido-N(1)-(5-O-phospho-beta-D-ribosyl)acetamidine + L-glutamate + ADP + phosphate + H(+) [RHEA:17129]
  L-glutamine + H2O = L-glutamate + NH4(+) [RHEA:15889]
Step 2 of 2: phosphoribosylformylglycinamidine cyclo-ligase (EC 6.3.3.1). Genes: purM (SAMN06265340_10744, A0A238ZAQ6)
  2-formamido-N(1)-(5-O-phospho-beta-D-ribosyl)acetamidine + ATP = 5-amino-1-(5-phospho-beta-D-ribosyl)imidazole + ADP + phosphate + H(+) [RHEA:23032]

Sub-pathway: 5-amino-1-(5-phospho-D-ribosyl)imidazole-4-carboxylate from 5-amino-1-(5-phospho-D-ribosyl)imidazole (N5-CAIR route)
Step 1 of 2: 5-(carboxyamino)imidazole ribonucleotide synthase (EC 6.3.4.18). Genes: purK (SAMN06265340_10657, A0A238Z4C5)
  5-amino-1-(5-phospho-beta-D-ribosyl)imidazole + hydrogencarbonate + ATP = 5-carboxyamino-1-(5-phospho-D-ribosyl)imidazole + ADP + phosphate + 2 H(+) [RHEA:19317]
Step 2 of 2: 5-(carboxyamino)imidazole ribonucleotide mutase (EC 5.4.99.18). Genes: purE (SAMN06265340_10658, A0A238Z4C3)
  5-carboxyamino-1-(5-phospho-D-ribosyl)imidazole + H(+) = 5-amino-1-(5-phospho-D-ribosyl)imidazole-4-carboxylate [RHEA:13193]

Sub-pathway: 5-amino-1-(5-phospho-D-ribosyl)imidazole-4-carboxamide from 5-amino-1-(5-phospho-D-ribosyl)imidazole-4-carboxylate
Step 1 of 2: phosphoribosylaminoimidazolesuccinocarboxamide synthase (EC 6.3.2.6). Genes: purC (SAMN06265340_11823, A0A239ADB4)
  5-amino-1-(5-phospho-D-ribosyl)imidazole-4-carboxylate + L-aspartate + ATP = (2S)-2-[5-amino-1-(5-phospho-beta-D-ribosyl)imidazole-4-carboxamido]succinate + ADP + phosphate + 2 H(+) [RHEA:22628]
Step 2 of 2: adenylosuccinate lyase (EC 4.3.2.2). Genes: SAMN06265340_102107 (A0A238Y4Q5)
  N(6)-(1,2-dicarboxyethyl)-AMP = fumarate + AMP [RHEA:16853]
  (2S)-2-[5-amino-1-(5-phospho-beta-D-ribosyl)imidazole-4-carboxamido]succinate = 5-amino-1-(5-phospho-beta-D-ribosyl)imidazole-4-carboxamide + fumarate [RHEA:23920]

Sub-pathway: formate from 10-formyl-5,6,7,8-tetrahydrofolate
Step 1 of 1: formyltetrahydrofolate deformylase (EC 3.5.1.10). Genes: purU (SAMN06265340_101209, A0A238XTB6)
  (6R)-10-formyltetrahydrofolate + H2O = (6S)-5,6,7,8-tetrahydrofolate + formate + H(+) [RHEA:19833]
